Carbohydrates and related molecules in Fructobacillus fructosus KCTC 3544 DSM 20349
Subsystem of EMBL GEMs Fructobacillus fructosus KCTC 3544 DSM 20349, a genome-scale metabolic model of Fructobacillus fructosus KCTC 3544 DSM 20349. It holds 4 reactions and 3 genes.
The model file names no subsystems; reactions are grouped by the subsystem or pathway that their identifiers have in BiGG, VMH, KEGG or MetaCyc, so a group may be only a fragment of its pathway.

1. Arabinose reductase (ARABRr), EC 1.1.1.2, 1.1.1.21
   L-Arabinose + H+ + Nicotinamide adenine dinucleotide phosphate - reduced <=> Nicotinamide adenine dinucleotide phosphate + L Arabinitol  (cytosol)
   Genes: WP_010690496.1

2. Glyoxalate carboligase (GLXCBL), EC 4.1.1.47
   2 Glyoxylate + H+ => CO2 + 2 Hydroxy 3 oxopropanoate  (cytosol)
   Genes: WP_010691686.1

3. 2 hydroxy 3 oxopropionate reductase  NAD (HOXPRx), EC 1.1.1, 1.1.1.60
   (R)-Glycerate + Nicotinamide adenine dinucleotide <=> H+ + Nicotinamide adenine dinucleotide - reduced + 2 Hydroxy 3 oxopropanoate  (cytosol)

4. Gluconokinase (GNKr), EC 2.7.1.12
   ATP + D Gluconate => 6-Phospho-D-gluconate + ADP + H+  (cytosol)
   Genes: gntK [WP_010017760_1]